One subsystem of EMBL GEMs Geminicoccus roseus DSM 18922, a genome-scale metabolic model of Geminicoccus roseus DSM 18922: 13 reactions and 21 genes.
The model file names no subsystems; reactions are grouped by the subsystem or pathway that their identifiers have in BiGG, VMH, KEGG or MetaCyc, so a group may be only a fragment of its pathway.

- L-Aspartate + ATP ⇌ 4-Phospho-L-aspartate + ADP in the cytosol. Aspartate kinase (EC 2.7.2.4), encoded by WP_027133046.1.
- L-Aspartate 4-semialdehyde + NADP+ + Phosphate ⇌ 4-Phospho-L-aspartate + H+ + NADPH in the cytosol. Aspartate-semialdehyde dehydrogenase (EC 1.2.1.11), encoded by WP_027134471.1.
- L-Allo-threonine + NADP+ ⇌ L-2-Amino-3-oxobutanoate + H+ + NADPH in the cytosol. L-allo-threonine dehydrogenase (EC 1.1.1.381), encoded by WP_027136130.1 or WP_027136236.1.
- L-Homoserine + NADP+ ⇌ L-Aspartate 4-semialdehyde + H+ + NADPH in the cytosol. Homoserine dehydrogenase (NADPH) (EC 1.1.1.3), encoded by WP_027134250.1.
- L-Aspartate 4-semialdehyde + Pyruvate → 2,3-Dihydrodipicolinate + H+ + 2 H2O in the cytosol. Dihydrodipicolinate synthase, encoded by WP_027134090.1 or WP_027134222.1 or WP_027136272.1 or WP_084507373.1.
- 2,3-Dihydrodipicolinate + H+ + NADPH → NADP+ + 2,3,4,5-Tetrahydrodipicolinate in the cytosol. Dihydrodipicolinate reductase (NADPH) (EC 1.3.1.26), encoded by WP_027135184.1.
- H2O + Succinyl-CoA + 2,3,4,5-Tetrahydrodipicolinate → CoA + N-Succinyl-2-L-amino-6-oxoheptanedioate in the cytosol. Tetrahydrodipicolinate succinylase (EC 2.3.1.117), encoded by WP_027135520.1.
- 2-Oxoglutarate + N-Succinyl-LL-2,6-diaminoheptanedioate ⇌ L-Glutamate + N-Succinyl-2-L-amino-6-oxoheptanedioate in the cytosol. Succinyldiaminopimelate transaminase (EC 2.6.1.17), encoded by WP_027132851.1 or WP_027134340.1 or WP_051329392.1 or WP_084507576.1.
- ATP + L-Homoserine → ADP + H+ + O-Phospho-L-homoserine in the cytosol. Homoserine kinase (EC 2.7.1.39), encoded by WP_027134240.1.
- H2O + O-Phospho-L-homoserine → Phosphate + L-Threonine in the cytosol. Threonine synthase (EC 4.2.3.1), encoded by WP_035484755.1.
- H2O + N-Succinyl-LL-2,6-diaminoheptanedioate → LL-2,6-Diaminoheptanedioate + Succinate in the cytosol. Succinyl-diaminopimelate desuccinylase (EC 3.5.1.18), encoded by WP_035485722.1 or WP_084507801.1.
- LL-2,6-Diaminoheptanedioate ⇌ Meso-2,6-Diaminoheptanedioate in the cytosol. Diaminopimelate epimerase (EC 5.1.1.7), encoded by WP_035485322.1.
- Meso-2,6-Diaminoheptanedioate + H+ → CO2 + L-Lysine in the cytosol. Diaminopimelate decarboxylase (EC 4.1.1.20), encoded by WP_035487017.1.

Genes: WP_027134471.1, WP_027133046.1, WP_027136130.1, WP_027136236.1, WP_035487017.1, WP_035485322.1, WP_027135184.1, WP_027134090.1, WP_027134222.1, WP_027136272.1, WP_084507373.1, WP_027134250.1, WP_027134240.1, WP_035485722.1, WP_084507801.1, WP_027132851.1, WP_027134340.1, WP_051329392.1, WP_084507576.1, WP_027135520.1, WP_035484755.1

Subsystem: Threonine and Lysine Metabolism